Organism: Ephemeroptericola cinctiostellae. Proteins placed by automatic annotation (unreviewed entries).

Sub-pathway: L-ornithine and urea from L-arginine
Step 1 of 1: arginase (EC 3.5.3.1). Genes: rocF (DTO96_101362, A0A345DB93)
  L-arginine + H2O = urea + L-ornithine [RHEA:20569]

Pathway: urea cycle (nitrogen metabolism) in Ephemeroptericola cinctiostellae.
